# Pyruvate metabolism - Nitratidesulfovibrio liaohensis
KEGG pathway clih00620
Organism: Nitratidesulfovibrio liaohensis (Prokaryotes > Bacteria > Thermodesulfobacteriota > Nitratidesulfovibrio)
Derived from the reference map by orthology, which does not show that the pathway is active here.
Class: Metabolism > Carbohydrate metabolism

Pyruvate oxidation, pyruvate => acetyl-CoA (module M00307, complete in this genome)
1) Pyruvate + Thiamin diphosphate => 2-(alpha-Hydroxyethyl)thiamine diphosphate. Reaction R00014. No gene is listed for this step.
2) 2-(alpha-Hydroxyethyl)thiamine diphosphate + Enzyme N6-(lipoyl)lysine => [Dihydrolipoyllysine-residue acetyltransferase] S-acetyldihydrolipoyllysine + Thiamin diphosphate. Reaction R03270. No gene is listed for this step.
3) [Dihydrolipoyllysine-residue acetyltransferase] S-acetyldihydrolipoyllysine <=> Acetyl-CoA + Enzyme N6-(dihydrolipoyl)lysine. Reaction R02569. No gene is listed for this step.
- Alternative to steps 1-3: Pyruvate => Acetyl-CoA. Pyruvate + CoA + NAD+ <=> Acetyl-CoA + CO2 + NADH + H+ (R00209, EC 1.2.1.104). Catalysed by dihydrolipoyl dehydrogenase: KPS_000322. Alternatively: 2 Reduced ferredoxin + Acetyl-CoA + CO2 + 2 H+ <=> 2 Oxidized ferredoxin + Pyruvate + CoA (R01196, EC 1.2.7.1, 1.2.7.11). Catalysed by 2-oxoglutarate/2-oxoacid ferredoxin oxidoreductase subunit alpha: KPS_000223, KPS_000725, KPS_002296; 2-oxoglutarate/2-oxoacid ferredoxin oxidoreductase subunit beta: KPS_000224, KPS_000726, KPS_002297; pyruvate-ferredoxin/flavodoxin oxidoreductase: nifJ (KPS_002104). Alternatively: Pyruvate + CoA + Oxidized flavodoxin <=> Acetyl-CoA + CO2 + Reduced flavodoxin (R10866, EC 1.2.8.1). Catalysed by pyruvate-ferredoxin/flavodoxin oxidoreductase: nifJ.
4) Enzyme N6-(dihydrolipoyl)lysine <=> Enzyme N6-(lipoyl)lysine. Enzyme N6-(dihydrolipoyl)lysine + NAD+ <=> Enzyme N6-(lipoyl)lysine + NADH + H+ (R07618, EC 1.8.1.4). Catalysed by dihydrolipoyl dehydrogenase: KPS_000322.

Phosphate acetyltransferase-acetate kinase pathway, acetyl-CoA => acetate (module M00579, complete in this genome)
1) Acetyl-CoA <=> Acetyl phosphate. Acetyl-CoA + Orthophosphate <=> CoA + Acetyl phosphate (R00230, EC 2.3.1.8). Catalysed by phosphate acetyltransferase: pta (KPS_002108).
2) Acetyl phosphate <=> Acetate. ATP + Acetate <=> ADP + Acetyl phosphate (R00315, EC 2.7.2.1). Catalysed by acetate kinase: KPS_002109.

Further reactions
- (S)-Malate <=> Pyruvate + CO2. (S)-Malate + NADP+ <=> Pyruvate + CO2 + NADPH + H+ (R00216, EC 1.1.1.40). Catalysed by malate dehydrogenase (oxaloacetate-decarboxylating)(NADP+): KPS_001830.
- Pyruvate <=> Phosphoenolpyruvate. ATP + Pyruvate + H2O <=> AMP + Phosphoenolpyruvate + Orthophosphate (R00199, EC 2.7.9.2). Catalysed by pyruvate, water dikinase: KPS_000535, KPS_000878, KPS_001534, KPS_001537, KPS_002226, KPS_002229, KPS_002498, KPS_002775.
- Phosphoenolpyruvate => Pyruvate. ATP + Pyruvate <=> ADP + Phosphoenolpyruvate (R00200, EC 2.7.1.40). Catalysed by pyruvate kinase: pyk (KPS_001164).
- Acetyl phosphate => Acetate. Acetyl phosphate + H2O <=> Acetate + Orthophosphate (R00317, EC 3.6.1.7). Catalysed by acylphosphatase: KPS_003540.
- Acetate <=> Acetyl adenylate. ATP + Acetate <=> Diphosphate + Acetyl adenylate (R00316, EC 6.2.1.1). Catalysed by acetyl-CoA synthetase: KPS_000002, acs (KPS_002020), acs (KPS_003213).
- Acetyl adenylate <=> Acetyl-CoA. Acetyl adenylate + CoA <=> AMP + Acetyl-CoA (R00236, EC 6.2.1.1). Catalysed by acetyl-CoA synthetase: KPS_000002, acs.
- Acetyl-CoA => (R)-2-Hydroxybutane-1,2,4-tricarboxylate. Acetyl-CoA + H2O + 2-Oxoglutarate <=> (R)-2-Hydroxybutane-1,2,4-tricarboxylate + CoA (R00271, EC 2.3.3.14). Catalysed by homocitrate synthase NifV: KPS_003031.
- Acetyl-CoA => (S)-Malate. (S)-Malate + CoA <=> Acetyl-CoA + H2O + Glyoxylate (R00472, EC 2.3.3.9). Catalysed by malate synthase: KPS_002494.
- Pyruvate => Oxaloacetate. ATP + Pyruvate + HCO3- <=> ADP + Orthophosphate + Oxaloacetate (R00344, EC 6.4.1.1). Catalysed by pyruvate carboxylase: KPS_000536.
- Acetyl-CoA => Malonyl-CoA. ATP + Acetyl-CoA + HCO3- <=> ADP + Orthophosphate + Malonyl-CoA (R00742, EC 6.4.1.2). Catalysed by acetyl-CoA carboxylase carboxyl transferase subunit alpha: KPS_001008.
- Acetyl-CoA => alpha-Isopropylmalate. alpha-Isopropylmalate + CoA <=> Acetyl-CoA + 3-Methyl-2-oxobutanoic acid + H2O (R01213, EC 2.3.3.13). Catalysed by 2-isopropylmalate synthase: cimA (KPS_000374), KPS_002040.
- (R)-Lactate => Pyruvate. (R)-Lactate + 2 Ferricytochrome c <=> Pyruvate + 2 Ferrocytochrome c + 2 H+ (R00197, EC 1.1.2.4). Catalysed by D-lactate dehydrogenase (cytochrome): KPS_001858.
- (R)-Lactate => Pyruvate. (R)-Lactate + Acceptor <=> Pyruvate + Reduced acceptor (R00297, EC 1.1.99.6). Catalysed by D-lactate dehydrogenase: KPS_002508.
- Phosphoenolpyruvate => Pyruvate. Nucleoside triphosphate + Pyruvate <=> NDP + Phosphoenolpyruvate (R02320, EC 2.7.1.40). Catalysed by pyruvate kinase: pyk.
- (S)-Malate <=> Fumarate. (S)-Malate <=> Fumarate + H2O (R01082, EC 4.2.1.2). Catalysed by fumarate hydratase subunit alpha: KPS_002865; fumarate hydratase subunit beta: KPS_002866; fumarate hydratase, class II: KPS_002313.
- Fumarate => Succinate. Quinone + Succinate <=> Hydroquinone + Fumarate (R02164, EC 1.3.5.1). Catalysed by succinate dehydrogenase flavoprotein subunit: KPS_002863; succinate dehydrogenase iron-sulfur subunit: KPS_002864; succinate dehydrogenase subunit C: KPS_002862.
- (S)-Lactate <=> (R)-Lactate (R01450, EC 5.1.2.1). Catalysed by lactate racemase: larA (KPS_002238).
- Acetaldehyde <=> Acetate. Acetaldehyde + NAD+ + H2O <=> Acetate + NADH + H+ (R00710, EC 1.2.1.3). Catalysed by aldehyde dehydrogenase (NAD+): KPS_003053.
- Ethanol <=> Acetaldehyde. Ethanol + NAD+ <=> Acetaldehyde + NADH + H+ (R00754, EC 1.1.1.1). Catalysed by alcohol dehydrogenase: KPS_000431, KPS_001592, KPS_001711; alcohol dehydrogenase: KPS_000422.
- (R)-S-Lactoylglutathione => (R)-Lactate. (R)-S-Lactoylglutathione + H2O <=> Glutathione + (R)-Lactate (R01736, EC 3.1.2.6). Catalysed by hydroxyacylglutathione hydrolase: KPS_003288.

Compounds on the reference map, across all species
Pyruvate; Acetyl-CoA; Acetate; Oxaloacetate; Succinate; Formate; Thiamin diphosphate; Phosphoenolpyruvate; Malonyl-CoA; Acetaldehyde; Fumarate; (S)-Malate; (S)-Lactate; Acetyl phosphate; (R)-Lactate; Acetoacetyl-CoA; (S)-Lactaldehyde; Ethanol; Methylglyoxal; (R)-Lactaldehyde; (R)-2-Hydroxybutane-1,2,4-tricarboxylate; (R)-2-Ethylmalate; alpha-Isopropylmalate; Acetylenedicarboxylate; (R)-S-Lactoylglutathione; 2-Hydroxyethylenedicarboxylate; 2-(alpha-Hydroxyethyl)thiamine diphosphate; Acetyl adenylate; 2-Propylmalate; Enzyme N6-(lipoyl)lysine; Enzyme N6-(dihydrolipoyl)lysine; [Dihydrolipoyllysine-residue acetyltransferase] S-acetyldihydrolipoyllysine

Modules complete in this genome
- Phosphate acetyltransferase-acetate kinase pathway, acetyl-CoA => acetate (M00579)
- Pyruvate oxidation, pyruvate => acetyl-CoA (M00307)

Related pathways
- Glycolysis / Gluconeogenesis; Citrate cycle (TCA cycle); Fatty acid biosynthesis; Alanine, aspartate and glutamate metabolism; Glycine, serine and threonine metabolism; Valine, leucine and isoleucine biosynthesis; Lysine biosynthesis; Glyoxylate and dicarboxylate metabolism; Propanoate metabolism; Butanoate metabolism; Nicotinate and nicotinamide metabolism
